Pathway: Viral life cycle - HIV-1 - Rhodococcus ruber
KEGG pathway rrz03250
Organism: Rhodococcus ruber (Prokaryotes > Bacteria > Actinomycetota > Rhodococcus)
The steps and any description are KEGG's general ones. This genome's genes are matched to them by orthology.
Class: Genetic Information Processing > Information processing in viruses

## Genes
CS378_16220: peptidylprolyl isomerase [K03767; EC 5.2.1.8]
